Pathway: Pyruvate metabolism - Micromonospora ureilytica DB10_83
KEGG pathway mue00620
Organism: Micromonospora ureilytica DB10_83 (Prokaryotes > Bacteria > Actinomycetota > Micromonosporales)
Genes are placed on KEGG's reference pathway by orthology. The organism may not use every step.
Only part of this genome's gene assignments is listed here.
Class: Metabolism > Carbohydrate metabolism

Reactions
Enzyme N6-(dihydrolipoyl)lysine <=> Enzyme N6-(lipoyl)lysine. Enzyme N6-(dihydrolipoyl)lysine + NAD+ <=> Enzyme N6-(lipoyl)lysine + NADH + H+ (R07618, EC 1.8.1.4). Catalysed by dihydrolipoyl dehydrogenase: lpdA (ACSTAZ_26310).
Phosphoenolpyruvate => Pyruvate. ATP + Pyruvate <=> ADP + Phosphoenolpyruvate (R00200, EC 2.7.1.40). Catalysed by pyruvate kinase: pyk (ACSTAZ_25345).
Acetate <=> Acetyl adenylate. ATP + Acetate <=> Diphosphate + Acetyl adenylate (R00316, EC 6.2.1.1). Catalysed by acetyl-CoA synthetase: acs (ACSTAZ_01930).
Acetyl adenylate <=> Acetyl-CoA. Acetyl adenylate + CoA <=> AMP + Acetyl-CoA (R00236, EC 6.2.1.1). Catalysed by acetyl-CoA synthetase: acs.
Phosphoenolpyruvate => Pyruvate. Nucleoside triphosphate + Pyruvate <=> NDP + Phosphoenolpyruvate (R02320, EC 2.7.1.40). Catalysed by pyruvate kinase: pyk.
